Organism: Chlamydomonas reinhardtii
Source: MapMan bin assignment (MapMan 3, JGI v5.5)

Subgroup 1 (1):
- CHLRE_17g738300v5 (uncharacterized protein)

MapMan bin: protein > synthesis > ribosomal protein > eukaryotic > 60S subunit > unknown;protein > synthesis
Parent bin: protein > synthesis > ribosomal protein > eukaryotic > 60S subunit > unknown;protein
Child terms with annotated genes: protein > synthesis > ribosomal protein > eukaryotic > 60S subunit > unknown;protein > synthesis > ribosomal protein (1)
